# Phosphonate and phosphinate metabolism - Eleftheria terrae
KEGG pathway etb00440
Organism: Eleftheria terrae (Prokaryotes > Bacteria > Betaproteobacteria > Eleftheria)
Projected from a reference pathway through KEGG orthologs, so not all of it need apply to this organism.
Class: Metabolism > Metabolism of other amino acids

Reactions:
  Phosphoenolpyruvate <=> 3-Phosphonopyruvate (R00661, EC 5.4.2.9). Catalysed by phosphoenolpyruvate phosphomutase: aepX (N7L95_23020).
  3-Phosphonopyruvate => Pyruvate. 3-Phosphonopyruvate + H2O <=> Pyruvate + Orthophosphate (R08200, EC 3.11.1.3). Catalysed by phosphonopyruvate hydrolase: N7L95_23000.
